MapMan bin: Protein homeostasis > proteolysis > cysteine-type peptidase activities > C50-class protease separase (AESP)
Species: Petunia axillaris
Database: MapMan bin assignment (PLAZA 5.0)
Identifier: 19.4.1.6
Parent bin: Protein homeostasis > proteolysis > cysteine-type peptidase activities

Genes assigned to this bin (1):
- Peaxi162Scf00011g00138
